MapMan bin: Cell cycle organisation > mitosis and meiosis > meiotic recombination > meiotic crossover > FIGL1-FLIP meiotic crossover regulator complex
Species: Glycine max
Database: MapMan bin assignment (PLAZA 5.0)
Identifier: 13.3.5.5.5
Parent bin: Cell cycle organisation > mitosis and meiosis > meiotic recombination > meiotic crossover
Child terms with annotated genes: Cell cycle organisation > mitosis and meiosis > meiotic recombination > meiotic crossover > FIGL1-FLIP meiotic crossover regulator complex > ATPase component FIGL1 (2); Cell cycle organisation > mitosis and meiosis > meiotic recombination > meiotic crossover > FIGL1-FLIP meiotic crossover regulator complex > component FLIP (2)

Cell cycle organisation > mitosis and meiosis > meiotic recombination > meiotic crossover > FIGL1-FLIP meiotic crossover regulator complex > ATPase component FIGL1 (2):
LOC100776024 LOC100789161

Cell cycle organisation > mitosis and meiosis > meiotic recombination > meiotic crossover > FIGL1-FLIP meiotic crossover regulator complex > component FLIP (2):
LOC100806834, LOC100811257
